GMP biosynthesis in Sphaeroforma arctica JP610

Class: Purine metabolism. Proteins placed by automatic annotation (unreviewed entries).

Other members. Genes: SARC_12476 (A0A0L0FE10)
